Pathway: Sulfur metabolism - Paenibacillus mucilaginosus KNP414
KEGG pathway pms00920
Organism: Paenibacillus mucilaginosus KNP414 (Prokaryotes > Bacteria > Bacilli > Paenibacillus)
Genes are placed on KEGG's reference pathway by orthology. The organism may not use every step.
Class: Metabolism > Energy metabolism

[Assimilatory sulfate reduction, sulfate => H2S (module M00176, complete in this genome)]
1) Sulfate <=> Adenylyl sulfate. ATP + Sulfate <=> Diphosphate + Adenylyl sulfate (R00529, EC 2.7.7.4). Catalysed by sulfate adenylyltransferase: sat (KNP414_07495).
2) Adenylyl sulfate => 3'-Phosphoadenylyl sulfate. ATP + Adenylyl sulfate <=> ADP + 3'-Phosphoadenylyl sulfate (R00509, EC 2.7.1.25). Catalysed by adenylylsulfate kinase: KNP414_04307.
3) 3'-Phosphoadenylyl sulfate => Sulfite. Thioredoxin + 3'-Phosphoadenylyl sulfate <=> Thioredoxin disulfide + Sulfite + Adenosine 3',5'-bisphosphate (R02021, EC 1.8.4.8). Catalysed by phosphoadenosine phosphosulfate reductase: KNP414_07496.
4) Sulfite <=> Hydrogen sulfide. Hydrogen sulfide + 3 NADP+ + 3 H2O <=> Sulfite + 3 NADPH + 3 H+ (R00858, EC 1.8.1.2). Catalysed by sulfite reductase (NADPH) flavoprotein alpha-component: cysJ (KNP414_01758), cysJ2 (KNP414_05103); sulfite reductase (NADPH) hemoprotein beta-component: cysI (KNP414_05102).

[Cysteine biosynthesis, serine => cysteine (module M00021, complete in this genome)]
1) L-Serine => O-Acetyl-L-serine. L-Serine + Acetyl-CoA <=> O-Acetyl-L-serine + CoA (R00586, EC 2.3.1.30). Catalysed by serine O-acetyltransferase: cysE (KNP414_04498), cysE3 (KNP414_07545), cysE2 (KNP414_05064).
2) O-Acetyl-L-serine + Hydrogen sulfide => L-Cysteine. O-Acetyl-L-serine + Hydrogen sulfide <=> L-Cysteine + Acetate (R00897, EC 2.5.1.47). Catalysed by cysteine synthase: ytkP (KNP414_06803), cysK2 (KNP414_07570), cysK (KNP414_05594).

[Further reactions]
* Thiosulfate => Tetrathionate. 2 Thiosulfate + Decylubiquinone <=> Tetrathionate + Decylubiquinol (R07177, EC 1.8.5.2). Catalysed by thiosulfate dehydrogenase (quinone) large subunit: KNP414_02542, KNP414_05008, KNP414_00433.
* 3'-Phosphoadenylyl sulfate => Adenylyl sulfate. 3'-Phosphoadenylyl sulfate + H2O <=> Adenylyl sulfate + Orthophosphate (R00508, EC 3.1.3.7). Catalysed by bifunctional oligoribonuclease and PAP phosphatase NrnA: KNP414_05769.
* O-Succinyl-L-homoserine + Hydrogen sulfide => Succinate + L-Homocysteine. O-Succinyl-L-homoserine + Hydrogen sulfide <=> L-Homocysteine + Succinate (R01288, EC 2.5.1.48). Catalysed by cystathionine gamma-synthase: metB (KNP414_06767).
* Thiosulfate => Sulfite. Thiosulfate + Cyanide ion <=> Sulfite + Thiocyanate (R01931, EC 2.8.1.1). Catalysed by thiosulfate/3-mercaptopyruvate sulfurtransferase: KNP414_07672, KNP414_04970.
* L-Homoserine => O-Succinyl-L-homoserine. Succinyl-CoA + L-Homoserine <=> CoA + O-Succinyl-L-homoserine (R01777, EC 2.3.1.46). Catalysed by homoserine O-acetyltransferase/O-succinyltransferase: KNP414_01154; homoserine O-succinyltransferase/O-acetyltransferase: metA (KNP414_06768).
* Taurine => Sulfite. Taurine + 2-Oxoglutarate + Oxygen <=> Sulfite + Aminoacetaldehyde + Succinate + CO2 (R05320, EC 1.14.11.17). Catalysed by taurine dioxygenase: KNP414_04669.
* Alkanesulfonate => Sulfite. Alkanesulfonate + Reduced FMN + Oxygen <=> Aldehyde + FMN + Sulfite + H2O (R07210, EC 1.14.14.5). Catalysed by FMN reductase: KNP414_03066; alkanesulfonate monooxygenase: ssuD (KNP414_03069), KNP414_04960.
* Dimethyl sulfone => Methanesulfonic acid. Dimethyl sulfone + 2 Reduced FMN + 2 Oxygen <=> Methanesulfonic acid + Formaldehyde + 2 FMN + 2 H2O (R10203, EC 1.14.14.35). Catalysed by dimethylsulfone monooxygenase: KNP414_04954.
* Methanesulfonic acid => Sulfite. Methanesulfonic acid + Reduced FMN + Oxygen <=> FMN + Sulfite + H2O + Formaldehyde (R10206, EC 1.14.14.34, 1.14.14.5). Catalysed by FMN reductase: KNP414_03066; alkanesulfonate monooxygenase: ssuD, KNP414_04960.

[Other genes on the map]
* sbp (KNP414_03060): Sbp [K23163]
* KNP414_03061: sulfate ABC transporter permease protein [K02046]
* KNP414_03062: sulfate ABC transporter, inner membrane subunit CysW [K02047]
* KNP414_03063: sulfate ABC transporter, ATPase subunit [K02045; EC 7.3.2.3]
* KNP414_04668: aliphatic sulfonates family ABC transporter, periplasmic ligand-binding protein [K15553]
* KNP414_03067: sulfonate ABC transporter, periplasmic sulfonate-binding protein SsuA [K15553]
* KNP414_06071: aliphatic sulfonates family ABC transporter, periplasmic ligand-binding protein [K15553]
* KNP414_03176: hypothetical protein [K15553]
* KNP414_03180: hypothetical protein [K15553]
* KNP414_04672: binding-protein-dependent transport systems inner membrane component [K15554]
* ssuC (KNP414_03070): SsuC [K15554]
* ssuC2 (KNP414_03074): SsuC2 [K15554]
* KNP414_03181: ABC transporter permease [K15554]
* ssuB (KNP414_03071): SsuB [K15555; EC 7.6.2.14]
* ssuB2 (KNP414_03073): SsuB2 [K15555; EC 7.6.2.14]
* KNP414_03182: ABC transporter related protein [K15555; EC 7.6.2.14]

[Modules complete in this genome]
* Cysteine biosynthesis, serine => cysteine (M00021)
* Assimilatory sulfate reduction, sulfate => H2S (M00176)
